EMBL GEMs Flavobacterium daejeonense DSM 17708: Cofactor and Prosthetic Group Biosynthesis
Organism: Flavobacterium daejeonense DSM 17708
124 reactions and 101 genes.
The model file names no subsystems; reactions are grouped by the subsystem or pathway that their identifiers have in BiGG, VMH, KEGG or MetaCyc, so a group may be only a fragment of its pathway.

1. 4-amino-4-deoxychorismate synthase, EC 2.6.1.85
   Chorismate + L-Glutamine => 4-amino-4-deoxychorismate + L-Glutamate  (cytosol)
   Genes: WP_026713845.1 and WP_035141494.1

2. 4-aminobenzoate synthase, EC 4.1.3.38
   4-amino-4-deoxychorismate => 4-Aminobenzoate + H+ + Pyruvate  (cytosol)
   Genes: WP_026713312.1

3. Dihydropteroate synthase, EC 2.5.1.15
   4-Aminobenzoate + 6-hydroxymethyl-dihydropterin pyrophosphate => Dihydropteroate + Diphosphate  (cytosol)
   Genes: WP_026715181.1

4. Dihydrofolate synthase, EC 6.3.2.17
   ATP + Dihydropteroate + L-Glutamate => ADP + 7,8-Dihydrofolate + H+ + Phosphate  (cytosol)
   Genes: WP_026714689.1 or WP_026715181.1

5. Dihydrofolate reductase, EC 1.5.1.3
   7,8-Dihydrofolate + H+ + NADPH <=> NADP+ + 5,6,7,8-Tetrahydrofolate  (cytosol)
   Genes: WP_026712812.1 or WP_026713865.1

6. 1-deoxy-D-xylulose 5-phosphate synthase, EC 2.2.1.7
   Glyceraldehyde 3-phosphate + H+ + Pyruvate => CO2 + 1-deoxy-D-xylulose 5-phosphate  (cytosol)
   Genes: WP_026715523.1

7. Pyridoxine 5'-phosphate synthase
   1-deoxy-D-xylulose 5-phosphate + NAD+ + O-Phospho-4-hydroxy-L-threonine => CO2 + H+ + 2 H2O + NADH + Pyridoxine 5'-phosphate + Phosphate  (cytosol)
   Genes: WP_026712434.1 or WP_026715363.1 or (WP_026712434.1 and WP_026712695.1)

8. Pyridoxine 5'-phosphate oxidase, EC 1.4.3.5
   O2 + Pyridoxine 5'-phosphate => Hydrogen peroxide + Pyridoxal 5'-phosphate  (cytosol)
   Genes: WP_026713811.1

9. D-alanine transaminase
   D-Alanine + Pyridoxal 5'-phosphate => Pyridoxamine 5'-phosphate + Pyruvate  (cytosol)
   Genes: WP_026715099.1

10. Hypothetical enyme, EC 3.1.3.74
   H2O + Pyridoxamine 5'-phosphate => Phosphate + Pyridoxamine  (cytosol)

11. Pyridoxamine 5'-phosphate oxidase, EC 1.4.3.5
   H2O + O2 + Pyridoxamine 5'-phosphate => Hydrogen peroxide + Ammonium + Pyridoxal 5'-phosphate  (cytosol)
   Genes: WP_026713811.1

12. Alanine transaminase
   L-Alanine + Pyridoxal 5'-phosphate => Pyridoxamine 5'-phosphate + Pyruvate  (cytosol)
   Genes: WP_026715099.1

13. Pyridoxal 5-phosphate phosphatase, EC 3.1.3.74
   H2O + Pyridoxal 5'-phosphate => Phosphate + Pyridoxal  (cytosol)
   Genes: WP_026713337.1 or WP_026714443.1

14. Pyridoxal kinase, EC 2.7.1.35
   ATP + Pyridoxal => ADP + H+ + Pyridoxal 5'-phosphate  (cytosol)

15. Pyridoxine 5-phosphate phosphatase, EC 3.1.3.74
   H2O + Pyridoxine 5'-phosphate => Phosphate + Pyridoxine  (cytosol)
   Genes: WP_026713337.1

16. Thiazole phosphate synthesis
   ATP + Dehydroglycine + 1-deoxy-D-xylulose 5-phosphate + H+ + IscS with bound sulfur + NADPH => 4-Methyl-5-(2-phosphoethyl)-thiazole + AMP + CO2 + 2 H2O + IscS sulfur acceptor protein + NADP+ + Diphosphate  (cytosol)

17. Thiamine-phosphate diphosphorylase, EC 2.5.1.3
   2-Methyl-4-amino-5-hydroxymethylpyrimidine diphosphate + 4-Methyl-5-(2-phosphoethyl)-thiazole + H+ => Diphosphate + Thiamin monophosphate  (cytosol)
   Genes: WP_026712597.1

18. Thiamine-phosphate kinase, EC 2.7.4.16
   ATP + Thiamin monophosphate => ADP + Thiamine diphosphate  (cytosol)
   Genes: WP_026714794.1

19. 2-oxoglutarate decarboxylase, EC 4.1.1.71
   2-Oxoglutarate + H+ + Thiamine diphosphate => CO2 + Succinate semialdehyde-thiamin diphosphate anion  (cytosol)

20. 2-succinyl-6-hydroxy-2,4-cyclohexadiene 1-carboxylate synthase
   Isochorismate + Succinate semialdehyde-thiamin diphosphate anion => 2-Succinyl-6-hydroxy-2,4-cyclohexadiene-1-carboxylate + Pyruvate + Thiamine diphosphate  (cytosol)
   Genes: WP_026714223.1

21. O-succinylbenzoate-CoA synthase, EC 4.2.1.113
   2-Succinyl-6-hydroxy-2,4-cyclohexadiene-1-carboxylate => H2O + O-Succinylbenzoate  (cytosol)

22. O-succinylbenzoate-CoA ligase, EC 6.2.1.26
   ATP + CoA + O-Succinylbenzoate => AMP + Diphosphate + O-Succinylbenzoyl-CoA  (cytosol)
   Genes: WP_026714200.1

23. Naphthoate synthase, EC 4.1.3.36
   O-Succinylbenzoyl-CoA => CoA + 1,4-Dihydroxy-2-naphthoate  (cytosol)
   Genes: WP_026715291.1

24. 1,4-dihydroxy-2-naphthoate octaprenyltransferase
   1,4-Dihydroxy-2-naphthoate + All-trans-Octaprenyl diphosphate => 2-Demethylmenaquinone 8 + CO2 + H+ + Diphosphate  (cytosol)
   Genes: WP_026715290.1

25. S-adenosylmethione:2-demethylmenaquinone methyltransferase
   2-Demethylmenaquinone 8 + S-Adenosyl-L-methionine => S-Adenosyl-L-homocysteine + H+ + Menaquinone 8  (cytosol)
   Genes: WP_026712360.1

26. 1,4-dihydroxy-2-naphthoate octaprenyltransferase, EC 2.5.1.74
   1,4-Dihydroxy-2-naphthoate + H+ + All-trans-Octaprenyl diphosphate => 2-Demethylmenaquinol 8 + CO2 + Diphosphate  (cytosol)
   Genes: WP_026715290.1

27. S-adenosylmethione:2-demthylmenaquinole methyltransferase (menaquinone 8), EC 2.1.1.163
   2-Demethylmenaquinol 8 + S-Adenosyl-L-methionine => S-Adenosyl-L-homocysteine + H+ + Menaquinol 8  (cytosol)
   Genes: WP_026712360.1 or WP_026712810.1

28. ISC Cysteine desulfuration
   L-Cysteine + IscS sulfur acceptor protein => L-Alanine + IscS with bound sulfur  (cytosol)
   Genes: WP_026715128.1

29. MoaD sulfuration (nadh, assumed)
   IscS with bound sulfur + MoaD Protein with bound AMP + NADH => AMP + IscS sulfur acceptor protein + MoaD Protein with thiocarboxylate + NAD+  (cytosol)

30. Molybdopterin synthase
   Cyclic pyranopterin monophosphate + Cu2+ + 2 MoaD Protein with thiocarboxylate => 5 H+ + 2 MoaD Protein with carboxylate + Molybdopterin  (cytosol)

31. Molybdopterin synthase sulfurylase
   ATP + H+ + MoaD Protein with carboxylate => MoaD Protein with bound AMP + Diphosphate  (cytosol)
   Genes: WP_026714852.1

32. Molybdopterin adenylyltransferase, EC 2.7.7.75
   ATP + H+ + Molybdopterin => Adenylated molybdopterin + Diphosphate  (cytosol)
   Genes: WP_026714189.1 or WP_026714214.1

33. Bis-molybdenum cofactor synthase
   Molybdenum cofactor + Adenylated molybdopterin => AMP + Bis-molybdenum cofactor + Cu2+  (cytosol)
   Genes: WP_026714208.1

34. Bis-molybdopterin guanine dinucleotide synthase (single GDP)
   Bis-molybdenum cofactor + GTP + H+ => Bis-molybdopterin mono-guanine dinucleotide + Diphosphate  (cytosol)
   Genes: WP_026714209.1

35. Bis-molybdopterin guanine dinucleotide synthase
   Bis-molybdopterin mono-guanine dinucleotide + GTP + H+ => Bis-molybdopterin guanine dinucleotide + Diphosphate  (cytosol)
   Genes: WP_026714209.1

36. Molybdenum cofactor synthase
   2 H+ + Molybdate + Adenylated molybdopterin => AMP + Cu2+ + H2O + Molybdenum cofactor  (cytosol)
   Genes: WP_026714208.1

37. Glutamyl-tRNA synthetase, EC 6.1.1.24
   ATP + L-Glutamate + TRNA (Glu) => AMP + L-Glutamyl-tRNA(Glu) + Diphosphate  (cytosol)
   Genes: WP_026714708.1

38. Glutamyl-tRNA reductase, EC 1.2.1.70
   L-Glutamyl-tRNA(Glu) + H+ + NADPH => L-Glutamate 1-semialdehyde + NADP+ + TRNA (Glu)  (cytosol)
   Genes: WP_026714737.1

39. Glutamate-1-semialdehyde aminotransferase, EC 5.4.3.8
   L-Glutamate 1-semialdehyde <=> 5-Amino-4-oxopentanoate  (cytosol)
   Genes: WP_026713258.1

40. Porphobilinogen synthase, EC 4.2.1.24
   2 5-Amino-4-oxopentanoate => H+ + 2 H2O + Porphobilinogen  (cytosol)
   Genes: WP_026714730.1

41. Hydroxymethylbilane synthase, EC 4.3.1.8
   H2O + 4 Porphobilinogen => Hydroxymethylbilane + 4 Ammonium  (cytosol)
   Genes: WP_026714736.1

42. Uroporphyrinogen-III synthase, EC 4.2.1.75
   Hydroxymethylbilane => H2O + Uroporphyrinogen III  (cytosol)
   Genes: WP_026714210.1 or WP_026714735.1

43. Uroporphyrinogen methyltransferase, EC 2.1.1.107
   2 S-Adenosyl-L-methionine + Uroporphyrinogen III => 2 S-Adenosyl-L-homocysteine + Dihydrosirohydrochlorin + H+  (cytosol)
   Genes: WP_026714210.1

44. Sirohydrochlorin dehydrogenase (NAD), EC 1.3.1.76
   Dihydrosirohydrochlorin + NAD+ => H+ + NADH + Sirohydrochlorin  (cytosol)
   Genes: WP_026714210.1

45. Sirohydrochlorin ferrochelatase, EC 4.99.1.4
   Fe2+ + Sirohydrochlorin => 3 H+ + Siroheme  (cytosol)
   Genes: WP_026714210.1

46. Uroporphyrinogen decarboxylase (uroporphyrinogen III), EC 4.1.1.37
   4 H+ + Uroporphyrinogen III => 4 CO2 + Coproporphyrinogen III  (cytosol)
   Genes: WP_026714734.1

47. Coproporphyrinogen oxidase (O2 required), EC 1.3.3.3
   Coproporphyrinogen III + 2 H+ + O2 => 2 CO2 + 2 H2O + Protoporphyrinogen IX  (cytosol)
   Genes: WP_026712441.1 or WP_026714732.1

48. Protoporphyrinogen oxidase (aerobic), EC 1.3.3.4
   1.5 O2 + Protoporphyrinogen IX => 3 H2O + Protoporphyrin  (cytosol)
   Genes: WP_026713328.1 or WP_026714746.1

49. Ferrochelatase, EC 4.99.1.1
   Fe2+ + Protoporphyrin => 2 H+ + Protoheme  (cytosol)
   Genes: WP_026714745.1

50. Heme O synthase, EC 2.5.1.-
   Farnesyl diphosphate + H2O + Protoheme => Heme O + Diphosphate  (cytosol)
   Genes: WP_026712665.1

51. Oxygen Independent coproporphyrinogen-III oxidase, EC 1.3.99.22
   2 S-Adenosyl-L-methionine + Coproporphyrinogen III => 2 CO2 + 2 5'-Deoxyadenosine + 2 L-Methionine + Protoporphyrinogen IX  (cytosol)
   Genes: WP_026713389.1

52. 5'-deoxyadenosine nuclosidase
   5'-Deoxyadenosine + H2O => 5'-deoxyribose + Adenine  (cytosol)

53. O-Phospho-4-hydroxy-L-threonine:2-oxoglutarate aminotransferase, EC 2.6.1.52
   L-Glutamate + 2-Oxo-3-hydroxy-4-phosphobutanoate <=> 2-Oxoglutarate + O-Phospho-4-hydroxy-L-threonine  (cytosol)

54. 4-Hydroxy-L-threonine synthase, EC 4.2.3.1
   H2O + O-Phospho-4-hydroxy-L-threonine => 4-Hydroxy-L-threonine + Phosphate  (cytosol)
   Genes: WP_026713827.1

55. 4-Hydroxy-L-threonine kinase, EC 2.7.1
   4-Hydroxy-L-threonine + ATP => ADP + H+ + O-Phospho-4-hydroxy-L-threonine  (cytosol)

56. 4-amino-2-methyl-5-phosphomethylpyrimidine synthetase
   5-amino-1-(5-phospho-D-ribosyl)imidazole + H2O => 4-Amino-2-methyl-5-phosphomethylpyrimidine + 2 Formate + 4 H+  (cytosol)
   Genes: WP_026712600.1

57. Phosphomethylpyrimidine kinase, EC 2.7.4.7
   4-Amino-2-methyl-5-phosphomethylpyrimidine + ATP => 2-Methyl-4-amino-5-hydroxymethylpyrimidine diphosphate + ADP  (cytosol)
   Genes: WP_026712598.1

58. 4-amino-2-methyl-5-phosphomethylpyrimidine synthetase
   5-amino-1-(5-phospho-D-ribosyl)imidazole + H2O + NAD+ => 4-Amino-2-methyl-5-phosphomethylpyrimidine + 2 Formate + 3 H+ + NADH  (cytosol)
   Genes: WP_026712600.1

59. Aspartate 1-decarboxylase, EC 4.1.1.15
   L-Aspartate + H+ => Beta-Alanine + CO2  (cytosol)
   Genes: WP_026714336.1

60. Pantothenate synthase, EC 6.3.2.1
   Beta-Alanine + ATP + (R)-Pantoate => AMP + H+ + (R)-Pantothenate + Diphosphate  (cytosol)
   Genes: WP_026714337.1

61. Pantothenate kinase, EC 2.7.1.33
   ATP + (R)-Pantothenate => D-4'-Phosphopantothenate + ADP + H+  (cytosol)
   Genes: WP_026712767.1 or WP_026713318.1

62. L-aspartate oxidase, EC 1.4.3.16
   L-Aspartate + O2 => H+ + Hydrogen peroxide + Iminoaspartate  (cytosol)

63. Quinolinate synthase, EC 2.5.1.72
   Dihydroxyacetone phosphate + Iminoaspartate => 2 H2O + Phosphate + Quinolinate  (cytosol)
   Genes: WP_035141240.1

64. Nicotinate-nucleotide diphosphorylase (carboxylating), EC 2.4.2.19
   2 H+ + 5-Phospho-alpha-D-ribose 1-diphosphate + Quinolinate => CO2 + Nicotinate D-ribonucleotide + Diphosphate  (cytosol)
   Genes: WP_026715042.1

65. Biotin synthase (ala-L producing)
   L-Cysteine + Dethiobiotin => L-Alanine + Biotin + 2 H+  (cytosol)
   Genes: WP_026714352.1

66. Biotin synthase, EC 2.8.1.6
   Dethiobiotin + 2 Sulfur <=> Biotin + Hydrogen sulfide  (cytosol)

67. Biotin synthase, EC 2.8.1.6
   S-Adenosyl-L-methionine + Dethiobiotin + Sulfur => Biotin + 5'-Deoxyadenosine + H+ + L-Methionine  (cytosol)
   Genes: WP_026714352.1

68. Cyclic pyranopterin monophosphate synthase, EC 4.1.99.18
   GTP + H2O => Cyclic pyranopterin monophosphate + Diphosphate  (cytosol)

69. 3,4-Dihydroxy-2-butanone-4-phosphate synthase, EC 4.1.99.12
   D-Ribulose 5-phosphate => 3,4-dihydroxy-2-butanone 4-phosphate + Formate + H+  (cytosol)
   Genes: WP_026713438.1

70. Riboflavin synthase, EC 2.5.1.78
   4-(1-D-Ribitylamino)-5-aminouracil + 3,4-dihydroxy-2-butanone 4-phosphate => 6,7-Dimethyl-8-(1-D-ribityl)lumazine + 2 H2O + Phosphate  (cytosol)
   Genes: WP_026715362.1 or (WP_026713412.1 and WP_026715362.1)

71. Riboflavin synthase, EC 2.5.1.9
   2 6,7-Dimethyl-8-(1-D-ribityl)lumazine => 4-(1-D-Ribitylamino)-5-aminouracil + Riboflavin  (cytosol)
   Genes: WP_026713412.1 or (WP_026713412.1 and WP_026715362.1)

72. Riboflavin kinase, EC 2.7.1.26
   ATP + Riboflavin => ADP + FMN + H+  (cytosol)
   Genes: WP_026714355.1

73. FMN adenylyltransferase, EC 2.7.7.2
   ATP + FMN + H+ => FAD + Diphosphate  (cytosol)
   Genes: WP_026714355.1

74. FMN reductase, EC 1.5.1.42
   FMN + H+ + NADH => Reduced FMN + NAD+  (cytosol)
   Genes: WP_026713022.1

75. Erythrose 4-phosphate dehydrogenase, EC 1.2.1.72
   D-Erythrose 4-phosphate + H2O + NAD+ <=> 4-Phospho-D-erythronate + 2 H+ + NADH  (cytosol)
   Genes: WP_026713162.1 or WP_026714142.1

76. Erythronate 4-phosphate (4per) dehydrogenase, EC 1.1.1.290
   4-Phospho-D-erythronate + NAD+ <=> H+ + NADH + 2-Oxo-3-hydroxy-4-phosphobutanoate  (cytosol)
   Genes: WP_026714316.1

77. GDP diphosphokinase, EC 2.7.6.5
   ATP + GDP => AMP + H+ + Guanosine 3',5'-bis(diphosphate)  (cytosol)
   Genes: WP_026713359.1

78. Guanosine-3',5'-bis(diphosphate) 3'-diphosphatase, EC 3.1.7.2
   H2O + Guanosine 3',5'-bis(diphosphate) => GDP + Diphosphate  (cytosol)
   Genes: WP_026713897.1

79. Glutathione oxidoreductase, EC 1.8.1.7
   Oxidized glutathione + H+ + NADPH <=> 2 Reduced glutathione + NADP+  (cytosol)

80. GTP cyclohydrolase I, EC 3.5.4.16
   GTP + H2O => 2-Amino-4-hydroxy-6-(erythro-1,2,3-trihydroxypropyl)dihydropteridine triphosphate + Formate + H+  (cytosol)
   Genes: WP_035141473.1

81. Dihydroneopterin triphosphate pyrophosphatase, EC 3.6.1.67
   2-Amino-4-hydroxy-6-(erythro-1,2,3-trihydroxypropyl)dihydropteridine triphosphate + H2O => Dihydroneopterin monophosphate + H+ + Diphosphate  (cytosol)
   Genes: WP_026712881.1 or WP_026713578.1 or WP_026713878.1 or WP_026714028.1

82. Dihydroneopterin monophosphate dephosphorylase, EC 3.6.1.-
   Dihydroneopterin monophosphate + H2O => Dihydroneopterin + Phosphate  (cytosol)
   Genes: WP_026713578.1 or WP_026713878.1 or WP_026714028.1

83. Dihydroneopterin aldolase reversible, EC 4.1.2.25
   Dihydroneopterin <=> 6-hydroxymethyl dihydropterin + Glycolaldehyde  (cytosol)
   Genes: WP_026714701.1 or WP_026715101.1

84. 6-hydroxymethyl-dihydropterin pyrophosphokinase, EC 2.7.6.3
   6-hydroxymethyl dihydropterin + ATP => 6-hydroxymethyl-dihydropterin pyrophosphate + AMP + H+  (cytosol)

85. GTP cyclohydrolase II (25drapp), EC 3.5.4.25
   GTP + 3 H2O => 2,5-Diamino-6-(ribosylamino)-4-(3H)-pyrimidinone 5'-phosphate + Formate + 2 H+ + Diphosphate  (cytosol)
   Genes: WP_026713438.1

86. Diaminohydroxyphosphoribosylaminopryrimidine deaminase (25drapp), EC 3.5.4.26
   2,5-Diamino-6-(ribosylamino)-4-(3H)-pyrimidinone 5'-phosphate + H+ + H2O => 5-Amino-6-(5'-phosphoribosylamino)uracil + Ammonium  (cytosol)
   Genes: WP_026713327.1

87. 5-amino-6-(5-phosphoribosylamino)uracil reductase, EC 1.1.1.193
   5-Amino-6-(5'-phosphoribosylamino)uracil + H+ + NADPH => 5-Amino-6-(5'-phosphoribitylamino)uracil + NADP+  (cytosol)
   Genes: WP_026713327.1 or (WP_026713412.1 and WP_026715362.1)

88. Pyrimidine phosphatase, EC 3.1.3.-
   5-Amino-6-(5'-phosphoribitylamino)uracil + H2O => 4-(1-D-Ribitylamino)-5-aminouracil + Phosphate  (cytosol)
   Genes: WP_026713412.1 and WP_026715362.1

89. GTP diphosphokinase, EC 2.7.6.5
   ATP + GTP => AMP + Guanosine 3'-diphosphate 5'-triphosphate + H+  (cytosol)
   Genes: WP_026713359.1

90. Guanosine 3'-diphosphate 5'-triphosphate 3'-diphosphatase, EC 3.1.7.2
   Guanosine 3'-diphosphate 5'-triphosphate + H2O => GTP + Diphosphate  (cytosol)
   Genes: WP_026713897.1

91. Hydroxymethylpyrimidine kinase (ATP), EC 2.7.1.49
   4-Amino-5-hydroxymethyl-2-methylpyrimidine + ATP => 4-Amino-2-methyl-5-phosphomethylpyrimidine + ADP + H+  (cytosol)
   Genes: WP_026712598.1

92. Isochorismate synthase, EC 5.4.4.2
   Chorismate <=> Isochorismate  (cytosol)
   Genes: WP_026715499.1

93. Isochorismatase, EC 3.3.2.1
   H2O + Isochorismate => 2,3-Dihydro-2,3-dihydroxybenzoate + Pyruvate  (cytosol)

94. 2,3-dihydro-2,3-dihydroxybenzoate dehydrogenase, EC 1.3.1.28
   2,3-Dihydro-2,3-dihydroxybenzoate + NAD+ <=> 2,3-Dihydroxybenzoate + H+ + NADH  (cytosol)
   Genes: WP_026712273.1 or WP_026714683.1

95. 2,3-dihydroxybenzoate adenylate synthase, EC 2.7.7.58
   2,3-Dihydroxybenzoate + ATP + H+ => (2,3-Dihydroxybenzoyl)adenylate + Diphosphate  (cytosol)

96. Enterochelin synthase
   3 (2,3-Dihydroxybenzoyl)adenylate + 3 L-seryl-AMP => 6 AMP + Enterochelin + 6 H+  (cytosol)

97. Isopentenyl-diphosphate D-isomerase, EC 5.3.3.2
   Isopentenyl diphosphate <=> Dimethylallyl diphosphate  (cytosol)
   Genes: WP_026714599.1

98. Dimethylallyltranstransferase, EC 2.5.1.1
   Dimethylallyl diphosphate + Isopentenyl diphosphate => Geranyl diphosphate + Diphosphate  (cytosol)
   Genes: WP_026712342.1 or WP_026712518.1

99. Geranyltranstransferase, EC 2.5.1.10
   Geranyl diphosphate + Isopentenyl diphosphate => Farnesyl diphosphate + Diphosphate  (cytosol)
   Genes: WP_026712342.1 or WP_026712518.1

100. Octaprenyl pyrophosphate synthase, EC 2.5.1.90
   Farnesyl diphosphate + 5 Isopentenyl diphosphate => All-trans-Octaprenyl diphosphate + 5 Diphosphate  (cytosol)
   Genes: WP_026712342.1

101. Undecaprenyl diphosphate synthase, EC 2.5.1, 2.5.1.31, 2.5.1.
   Farnesyl diphosphate + 8 Isopentenyl diphosphate => 8 Diphosphate + Undecaprenyl diphosphate  (cytosol)
   Genes: WP_026712691.1

102. Lipoyl(octanoyl) transferase
   H+ + Octanoyl-ACP (n-C8:0ACP) => Acyl carrier protein + Octanoate (protein bound)  (cytosol)
   Genes: WP_026713280.1

103. Lipoate synthase
   [4Fe-4S] iron-sulfur cluster + 2 S-Adenosyl-L-methionine + H+ + NAD+ + Octanoate (protein bound) => [2Fe-2S] iron-sulfur cluster + 2 5'-Deoxyadenosine + 2 Fe2+ + Lipoate (protein bound) + 2 L-Methionine + NADH  (cytosol)
   Genes: WP_026713163.1

104. Biotin synthase
   [2Fe-2S] iron-sulfur cluster + S-Adenosyl-L-methionine + Dethiobiotin => [2Fe-1S] desulfurated iron-sulfur cluster + Biotin + 5'-Deoxyadenosine + H+ + L-Methionine  (cytosol)
   Genes: WP_026714352.1

105. SUF [2Fe-2S] regeneration
   [2Fe-1S] desulfurated iron-sulfur cluster + ATP + H2O + SufBCD scaffold complex + SufSE with bound sulfur => ADP + 5 H+ + Phosphate + SufBCD with bound [2Fe-2S] cluster + SufSE sulfur acceptor complex  (cytosol)
   Genes: WP_026713004.1 and WP_026713005.1 and WP_026713006.1 and WP_026713007.1 and WP_026713009.1

106. SUF [2Fe-2S] Synthesis II
   ATP + FADH2 + 2 Fe2+ + H2O + SufBCD with bound [2Fe-2S] cluster + 2 SufSE with bound sulfur => ADP + FAD + 7 H+ + Phosphate + SufBCD with two bound [2Fe-2S] clusters + 2 SufSE sulfur acceptor complex  (cytosol)

107. SUF [4Fe-4S] Reduction
   FADH2 + 2 H+ + SufBCD with two bound [2Fe-2S] clusters => FAD + SufBCD with bound [4Fe-4S] cluster  (cytosol)
   Genes: WP_026713004.1 and WP_026713005.1 and WP_026713006.1

108. SUF [4Fe-4S] Transfer
   4 H+ + SufBCD with bound [4Fe-4S] cluster => [4Fe-4S] iron-sulfur cluster + SufBCD scaffold complex  (cytosol)

109. Iron-sulfur cluster damage (peroxide, spontaneous)
   2 [4Fe-4S] iron-sulfur cluster + 2 H+ + Hydrogen peroxide => 2 [3Fe-4S] damaged iron-sulfur cluster + 2 Fe3+ + 2 H2O  (cytosol)
   Genes: none (spontaneous)

110. Iron-sulfur cluster repair
   [3Fe-4S] damaged iron-sulfur cluster + Fe2+ => [4Fe-4S] iron-sulfur cluster  (cytosol)
   Genes: WP_026713265.1

111. SUF Cysteine desulfuration
   L-Cysteine + SufSE sulfur acceptor complex => L-Alanine + SufSE with bound sulfur  (cytosol)
   Genes: WP_026713007.1 and WP_026713009.1

112. 3-methyl-2-oxobutanoate hydroxymethyltransferase, EC 2.1.2.11
   3-Methyl-2-oxobutanoate + H2O + 5,10-Methylenetetrahydrofolate => 2-Dehydropantoate + 5,6,7,8-Tetrahydrofolate  (cytosol)
   Genes: WP_026714245.1

113. 2-dehydropantoate 2-reductase, EC 1.1.1.169
   2-Dehydropantoate + H+ + NADPH => NADP+ + (R)-Pantoate  (cytosol)
   Genes: WP_026713667.1

114. NAD diphosphatase, EC 3.6.1.9
   H2O + NAD+ => AMP + 2 H+ + NMN  (cytosol)
   Genes: WP_026715034.1

115. Nicotinamide-nucleotide adenylyltransferase, EC 2.7.7.18
   ATP + H+ + NMN => NAD+ + Diphosphate  (cytosol)
   Genes: WP_026712995.1

116. NAD kinase, EC 2.7.1.23
   ATP + NAD+ => ADP + H+ + NADP+  (cytosol)
   Genes: WP_026712693.1

117. NAD synthase (nh3), EC 6.3.1.5
   ATP + Deamino-NAD+ + Ammonium => AMP + H+ + NAD+ + Diphosphate  (cytosol)
   Genes: WP_026712336.1

118. Nmn hydrolysis, EC 3.1.3.5
   H2O + NMN => Phosphate + N Ribosylnicotinamide C11H15N2O5  (extracellular space)
   Genes: WP_026714182.1

119. Nicotinamidase, EC 3.5.1.19
   H2O + Nicotinamide => Nicotinate + Ammonium  (cytosol)
   Genes: WP_026714151.1 or WP_026714251.1

120. Phosphopantothenoylcysteine decarboxylase, EC 4.1.1.36
   N-((R)-4-Phosphopantothenoyl)-L-cysteine + H+ => CO2 + Pantetheine 4'-phosphate  (cytosol)
   Genes: WP_026715029.1

121. Pantetheine-phosphate adenylyltransferase, EC 2.7.7.3
   ATP + H+ + Pantetheine 4'-phosphate => Dephospho-CoA + Diphosphate  (cytosol)
   Genes: WP_026714492.1

122. Dephospho-CoA kinase, EC 2.7.1.24
   ATP + Dephospho-CoA => ADP + CoA + H+  (cytosol)
   Genes: WP_026715024.1

123. (L-seryl)adenylate synthase
   ATP + H+ + L-Serine <=> Diphosphate + L-seryl-AMP  (cytosol)
   Genes: WP_026713505.1

124. Tyrosine lyase, EC 4.1.99.19
   S-Adenosyl-L-methionine + NADPH + L-Tyrosine => P-Cresol + 5'-Deoxyadenosine + Dehydroglycine + H+ + L-Methionine + NADP+  (cytosol)
   Genes: WP_026712596.1